A KEGG organism pathway
Organism: Micromonospora endophytica (Prokaryotes > Bacteria > Actinomycetota > Micromonospora)
Projected from a reference pathway through KEGG orthologs, so not all of it need apply to this organism.
Only part of this genome's gene assignments is listed here.

## Interactions and regulation (reference wiring, genes placed by orthology)
  Orthophosphate is linked to Jiend_29360 [phoR] (relation type not given).
  Orthophosphate is linked to Jiend_34510 [senX3] (relation type not given).
  Jiend_34510 [senX3] activates regX_1 by phosphorylation.
  regX_1 induces expression of Jiend_58850 [pstS] and Jiend_34510 [senX3].
  CO is linked to Jiend_10730 [devS] (relation type not given).
  Nitric oxide is linked to Jiend_10730 [devS] (relation type not given).
  glnD activates glnB.

## Genes
  sfcA (Jiend_12130): malate dehydrogenase [K00027; EC 1.1.1.38]
  Jiend_38760: malate dehydrogenase [K00027; EC 1.1.1.38]
  cydA_1 (Jiend_20510): cytochrome ubiquinol oxidase subunit I [K00425; EC 7.1.1.7]
  cydA_2 (Jiend_60410): cytochrome ubiquinol oxidase subunit I [K00425; EC 7.1.1.7]
  cydB (Jiend_20520): cytochrome bd oxidase subunit II [K00426; EC 7.1.1.7]
  Jiend_60420: cytochrome c oxidase assembly protein [K00426; EC 7.1.1.7]
  Jiend_19450: acetyl-CoA acetyltransferase [K00626; EC 2.3.1.9]
  atoB (Jiend_26670): acetyl-CoA acetyltransferase [K00626; EC 2.3.1.9]
  Jiend_39890: acetyl-CoA acetyltransferase [K00626; EC 2.3.1.9]
  glnD (Jiend_13800): bifunctional uridylyltransferase/uridylyl-removing enzyme [K00990; EC 2.7.7.59]
  phoD (Jiend_43860): alkaline phosphatase D [K01113; EC 3.1.3.1]
  Jiend_02220: endoglucanase [K01179; EC 3.2.1.4]
  Jiend_08030: glucanase [K01179; EC 3.2.1.4]
  Jiend_08180: endoglucanase [K01179; EC 3.2.1.4]
  Jiend_09440: hypothetical protein [K01179; EC 3.2.1.4]
  Jiend_10990: endoglucanase [K01179; EC 3.2.1.4]
  Jiend_27510: glucanase [K01179; EC 3.2.1.4]
  Jiend_55460: hypothetical protein [K01179; EC 3.2.1.4]
  Jiend_13050: glutamine synthetase [K01915; EC 6.3.1.2]
  Jiend_44390: type I glutamate--ammonia ligase [K01915; EC 6.3.1.2]
  glnA (Jiend_44540): glutamine synthetase [K01915; EC 6.3.1.2]
  Jiend_58850: phosphate-binding protein [K02040]
  Jiend_47520: cytochrome b561 [K02259; EC 1.17.99.9]
  Jiend_24160: hypothetical protein [K02283; EC 7.4.2.8]
  Jiend_26200: hypothetical protein [K02283; EC 7.4.2.8]
  dnaA (Jiend_28400): chromosomal replication initiator protein [K02313]
  glnB (Jiend_13810): nitrogen regulatory protein P-II 1 [K04751]
  Jiend_29360: hypothetical protein [K07636; EC 2.7.13.3]
  mtrB_1 (Jiend_18600): sensor histidine kinase MtrB [K07654; EC 2.7.13.3]
  mtrB_2 (Jiend_62290): two-component sensor histidine kinase [K07654; EC 2.7.13.3]
  Jiend_10730: histidine kinase [K07682; EC 2.7.13.3]
  Jiend_34510: two-component sensor histidine kinase [K07768; EC 2.7.13.3]
  regX_1 (Jiend_34520): two-component system, OmpR family, response regulator RegX3 [K07776]
  Jiend_43100: hypothetical protein [K07778; EC 2.7.13.3]
  Jiend_37310: ABC transporter substrate-binding protein [K07795]
  Jiend_18790: D-alanyl-D-alanine dipeptidase [K08641; EC 3.4.13.22]
  vanA (Jiend_59080): D-alanyl-D-alanine dipeptidase [K08641; EC 3.4.13.22]
  Jiend_42960: glycosyl hydrolase [K08738]
  Jiend_05530: hypothetical protein [K10914]
  Jiend_32290: Crp/Fnr family transcriptional regulator [K10914]
  Jiend_02800: hypothetical protein [K19668; EC 3.2.1.91]
  Jiend_40010: glucanase [K19668; EC 3.2.1.91]
  Jiend_00850: protein-tyrosine-phosphatase [K25307; EC 3.1.3.48]
  Jiend_39510: hypothetical protein [K25307; EC 3.1.3.48]

This pathway is Two-component system - Micromonospora endophytica.
KEGG pathway meno02020
Class: Environmental Information Processing > Signal transduction
